AGORA2 Lachnospira pectinoschiza ERR1022401: Glycine, serine, alanine, and threonine metabolism
Organism: Lachnospira pectinoschiza ERR1022401
11 reactions and 11 genes.
Reactions are grouped by the subsystem they have in other AGORA2 strains.

1. aspartate kinase, irreversible
   L-aspartate + ATP -> 4-Phospho-L-aspartate + ADP  (cytoplasm)
   Genes: ERR1022401.contigs.RAST.CDS.2131

2. aspartate-semialdehyde dehydrogenase, EC 1.2.1.11
   L-Aspartate 4-semialdehyde + Nicotinamide adenine dinucleotide phosphate + hydrogenphosphate <-> 4-Phospho-L-aspartate + proton + Nicotinamide adenine dinucleotide phosphate - reduced  (cytoplasm)
   Genes: ERR1022401.contigs.RAST.CDS.1482
   MetaNetX MNXR832

3. homoserine dehydrogenase (NADH), EC 1.1.1.3
   L-homoserine + Nicotinamide adenine dinucleotide <-> L-Aspartate 4-semialdehyde + proton + Nicotinamide adenine dinucleotide - reduced  (cytoplasm)
   Genes: ERR1022401.contigs.RAST.CDS.1673 or ERR1022401.contigs.RAST.CDS.2132
   MetaNetX MNXR3044

4. homoserine dehydrogenase (NADPH), EC 1.1.1.3
   L-homoserine + Nicotinamide adenine dinucleotide phosphate <-> L-Aspartate 4-semialdehyde + proton + Nicotinamide adenine dinucleotide phosphate - reduced  (cytoplasm)
   Genes: ERR1022401.contigs.RAST.CDS.1673 or ERR1022401.contigs.RAST.CDS.2132
   MetaNetX MNXR3045

5. homoserine kinase, EC 2.7.1.39
   ATP + L-homoserine -> ADP + proton + O-phosphonato-L-homoserine(2-)  (cytoplasm)
   Genes: ERR1022401.contigs.RAST.CDS.2412
   Rhea 13988; KEGG R01771; MetaNetX MNXR100737

6. Threonine Synthase, EC 4.2.3.1
   Water + O-phosphonato-L-homoserine(2-) -> hydrogenphosphate + L-threonine  (cytoplasm)
   Genes: ERR1022401.contigs.RAST.CDS.1620
   KEGG R01466; MetaNetX MNXR104846

7. L-Threonine Deaminase, EC 4.3.1.19
   L-threonine -> 2-Oxobutanoate + Ammonium  (cytoplasm)
   Genes: ERR1022401.contigs.RAST.CDS.1037
   KEGG R00996; MetaNetX MNXR104714

8. 3-Phospho-D-glycerateNAD+ 2-oxidoreductase, EC 1.1.1.95
   3-Phospho-D-glycerate + Nicotinamide adenine dinucleotide <-> 3-phosphonatooxypyruvate(3-) + proton + Nicotinamide adenine dinucleotide - reduced  (cytoplasm)
   Genes: ERR1022401.contigs.RAST.CDS.2336 or ERR1022401.contigs.RAST.CDS.820
   MetaNetX MNXR4184

9. Phosphoserine Transaminase, EC 2.6.1.52
   3-phosphonatooxypyruvate(3-) + L-glutamate -> 2-Oxoglutarate + O-Phospho-L-serine  (cytoplasm)
   Genes: ERR1022401.contigs.RAST.CDS.819
   Rhea 14332; KEGG R04173; MetaNetX MNXR103225

10. Phosphoserine Phosphatase (L-Serine), EC 3.1.3.3
   Water + O-Phospho-L-serine -> hydrogenphosphate + L-serine  (cytoplasm)
   Genes: ERR1022401.contigs.RAST.CDS.2412
   Rhea 21211; KEGG R00582; MetaNetX MNXR103260

11. Glycine Hydroxymethyltransferase, Reversible, EC 2.1.2.1
   L-serine + 5,6,7,8-Tetrahydrofolate <-> Glycine + Water + 5,10-Methylenetetrahydrofolate  (cytoplasm)
   Genes: ERR1022401.contigs.RAST.CDS.2052
   Rhea 15484; KEGG R00945; MetaNetX MNXR100142

Genes: ERR1022401.contigs.RAST.CDS.1482, ERR1022401.contigs.RAST.CDS.2131, ERR1022401.contigs.RAST.CDS.2052, ERR1022401.contigs.RAST.CDS.1673, ERR1022401.contigs.RAST.CDS.2132, ERR1022401.contigs.RAST.CDS.2412, ERR1022401.contigs.RAST.CDS.2336, ERR1022401.contigs.RAST.CDS.820, ERR1022401.contigs.RAST.CDS.819, ERR1022401.contigs.RAST.CDS.1037, ERR1022401.contigs.RAST.CDS.1620